Organism: Setaria italica
Source: SetariaCyc table of 20230103 (computationally predicted pathway/genome database)

Reactions in order:
1. baicalin + H2O => baicalein + D-glucopyranuronate (EC 3.2.1.167)
   no enzyme is linked to this step in the database
2. baicalein + hydrogen peroxide => 6,7-dehydrobaicalein + 2 H2O (EC 1.11.1.7)
   enzyme: baicalein peroxidase, encoded by Seita.1G022400

Genes (1): Seita.1G022400

This is the pathway baicalein degradation (hydrogen peroxide detoxification)

Identifier: PWY-7214
Pathway class: Phenylpropanoid Derivative Degradation; Reactive Oxygen Species Degradation
Linked pathways: baicalin -> baicalein metabolism
Expected taxonomic range: Viridiplantae
Expected taxonomic range: Viridiplantae
References: PMID 12232215, 2152793, 20870416, 8593473, 10858442, 9575222, 10473572, 2643477

Summary (from the reference record of this pathway):
The degradation of baicalein, a main flavone found in the genus Scutellaria, is part of a novel and rapid detoxification process of hydrogen peroxide generated in oxidative bursts. Oxidative bursts are caused by mechanical damage or pathogen attacks and constitute a first response in plant defense [PMID 12232215]. Reactive oxygen species (ROS) are known to inhibit spore germination of fungal pathogens and are generally recognized for lowering pathogen viability. However, if not maintained at a non-lethal level hydrogen peroxide may cause irreparable oxidative damage to its host. Except for the hypersensitive response, which causes the death of host cells and creates a barrier against pathogens [PMID 2152793], plants need to keep a low level of ROS through the enzymatic action of peroxidases and catalases [PMID 20870416]. The first step in the pathway is the deglucuronidation of baicalin to baicalein catalyzed by the baicalin β-D-glucuronidase (baicalinase) (see baicalein metabolism), [PMID 8593473], [PMID 10858442]. This reaction produces baicalein which is an potent antifungal and antiviral agent. In addition baicalein is, besides luteolin, also the only substrate for anionic cell-wall associated peroxidases which catalyze its oxidation to 6,7-dehydrobaicalein. Three baicalein specific peroxidases have been cloned and characterized to date [PMID 9575222] [PMID 10473572]. Peroxidase 1 is special in a sense that, upon stress, it not only acts as an enzyme but also as an structural protein that covalently cross-links with lignincellulose and in doing so reinforces the stability of the cell wall. In the presence of hydrogen peroxide peroxidase 1 becomes insoluble, hence, acts like defense-related structural proteins (extensins and proline-rich proteins) [PMID 2643477]. This reaction is catalyzed by peroxidase itself and efficiently consummates hydrogen peroxide. The other two baicalein specific peroxidases (peroxidase 2 and 3) remain soluble upon stress, hence act not as structural proteins but also efficiently detoxify hydrogen peroxide. The pathway is activated in a short time after exposure to stress. It was proposed that the constitutive presence of the peroxidases and the substrates, i.e. baicalein allow for such a rapid response as the peroxidases are not up-regulated under stress [PMID 10473572].
